Path2Models BMID000000140771: Polyketide sugar unit biosynthesis
Organism: Acinetobacter sp. (strain ADP1)
4 reactions and 8 genes.
The model assigns no subsystems; reactions are grouped by the KEGG pathway of their KEGG reaction, so a group may be only a fragment of its pathway. Arrows are two-way because the pipeline did not curate directions.

- H(+) + dTDP-4-dehydro-6-deoxy-L-mannose(2-) + NADPH ⇌ NADP(+) + dTDP-6-deoxy-beta-L-mannose in the intracellular. dTDP-6-deoxy-L-talose:NADP+ 4-oxidoreductase (EC 1.1.1.133, 1.1.1.134), encoded by rfbD or MetaCyc_GJVV_77_MONOMER.
- dTDP-4-dehydro-6-deoxy-L-mannose(2-) ⇌ dTDP-4-dehydro-6-deoxy-alpha-D-glucose in the intracellular. dTDP-4-dehydro-6-deoxy-D-glucose 3,5-epimerase (EC 5.1.3.13), encoded by rfbC or MetaCyc_GJVV_79_MONOMER.
- H2O + dTDP-4-dehydro-6-deoxy-alpha-D-glucose ⇌ dTDP-alpha-D-glucose in the intracellular. dTDPglucose 4,6-hydro-lyase (EC 4.2.1.46), encoded by rfbB or MetaCyc_GJVV_76_MONOMER.
- H(+) + diphosphate(3-) + dTDP-alpha-D-glucose ⇌ H(+) + dTTP(3-) + alpha-D-glucose 1-phosphate(2-) in the intracellular. dTTP:alpha-D-glucose-1-phosphate thymidylyltransferase (EC 2.7.7.24, 2.7.7.33), encoded by rfbA or MetaCyc_GJVV_78_MONOMER.